Regulon: L484_018032 targets
Species: Morus notabilis
Database: PlantRegMap
Method: promoter scan with the factor's binding motif, no further support

Genes with the motif in their promoter (246):
L484_009671, L484_027608, L484_014995, L484_023556, L484_019403, L484_001892, L484_012757, L484_016540, L484_021677, L484_004104, L484_005648, L484_019593, L484_017312, L484_005924, L484_001786, L484_009945, L484_022727, L484_010771, L484_002180, L484_012553, L484_001936, L484_011927, L484_015194, L484_025534, L484_011551,
L484_011466, L484_024323, L484_016818, L484_010216, L484_001465, L484_019179, L484_011878, L484_020277, L484_023829, L484_012098, L484_023634, L484_018567, L484_014769, L484_004336, L484_016488, L484_012898, L484_026614, L484_009860, L484_027534, L484_010220, L484_015931, L484_017811, L484_010510, L484_005347, L484_026609,
L484_007470, L484_002705, L484_024077, L484_003956, L484_012382, L484_021606, L484_004830, L484_016834, L484_016700, L484_008680, L484_023624, L484_012878, L484_019023, L484_004796, L484_023593, L484_005519, L484_019330, L484_010233, L484_010336, L484_010852, L484_012281, L484_026874, L484_021117, L484_003443, L484_016643,
L484_003815, Bifunctional, L484_027633, L484_018689, L484_024388, L484_016065, L484_017239, L484_008005, L484_027584, L484_007836, L484_000591, L484_013484, L484_000871, L484_003738, L484_008028, L484_021541, L484_020534, L484_008792, L484_001891, L484_000525, L484_000729, L484_021452, L484_013209, L484_017627, L484_022185,
L484_022487, L484_027265, L484_026919, L484_023073, L484_006096, L484_027004, L484_003984, L484_000426, L484_012554, L484_015334, L484_020561, L484_006244, L484_023370, L484_024275, Protein, L484_010246, L484_012282, L484_008681, L484_004313, L484_024924, L484_014545, L484_004831, L484_005318, L484_002291, L484_013961,
L484_021780, L484_008255, L484_009944, L484_002125, L484_006858, L484_018660, L484_015142, L484_005898, L484_008617, L484_015079, L484_013055, L484_012228, L484_019401, L484_020228, L484_022166, L484_026199, L484_022901, L484_016342, L484_003595, L484_011043, L484_021724, L484_000169, L484_014664, L484_001789, L484_022133,
L484_012544, Uncharacterized, L484_007853, L484_014436, L484_009480, L484_019128, L484_025279, L484_017047, L484_027711, L484_006255, L484_024124, L484_007939, L484_009997, L484_005041, L484_015484, L484_013998, L484_024214, L484_015806, L484_022900, Nitrilase-1-like, L484_018044, L484_024232, L484_020180, L484_023768, L484_025499,
L484_020971, L484_015899, L484_015149, L484_022155, L484_016632, L484_027631, L484_007986, L484_007812, L484_014761, L484_019513, L484_022161, L484_009968, L484_000115, L484_000335, L484_008969, L484_026191, L484_009352, L484_003523, L484_027752, L484_023677, L484_000233, L484_026416, L484_021476, L484_014669, L484_007335,
L484_020097, L484_001869, L484_019984, L484_023528, L484_018991, L484_028101, L484_026685, L484_012894, L484_023302, L484_010213, L484_015229, L484_010533, L484_014726, L484_004736, L484_016718, L484_003334, L484_010498, L484_014555, L484_003144, L484_020276, L484_013367, L484_021937, L484_012917, L484_014898, L484_001297,
L484_026490, L484_016112, L484_009972, L484_010106, L484_022428, L484_007286, L484_019559, L484_006719, L484_007714, L484_000479, L484_010823, L484_017464, L484_002900, L484_024815, L484_025884, L484_011972, L484_015906, L484_002436, L484_021504, L484_000459, L484_027921
